Tetrahydrofolate biosynthesis in Sphingobium terrigena

Class: Cofactor biosynthesis. Proteins placed by automatic annotation (unreviewed entries).

Sub-pathway: 7,8-dihydrofolate from 2-amino-4-hydroxy-6-hydroxymethyl-7,8-dihydropteridine diphosphate and 4-aminobenzoate
Step 2 of 2: tetrahydrofolate synthase (EC 6.3.2.17). Genes: D0Z70_15900 (A0A418YQ08)
  (6S)-5,6,7,8-tetrahydrofolyl-(gamma-L-Glu)(n) + L-glutamate + ATP = (6S)-5,6,7,8-tetrahydrofolyl-(gamma-L-Glu)(n+1) + ADP + phosphate + H(+) [RHEA:10580]

Sub-pathway: 5,6,7,8-tetrahydrofolate from 7,8-dihydrofolate
Step 1 of 1: dihydrofolate reductase (EC 1.5.1.3). Genes: D0Z70_08535 (A0A418YTT0)
  (6S)-5,6,7,8-tetrahydrofolate + NADP(+) = 7,8-dihydrofolate + NADPH + H(+) [RHEA:15009]

Not placed at a step:
Other members. Genes: folK (D0Z70_04475, A0A418YW23)
